Other glycan degradation - Streptomyces moderatus
KEGG pathway smod00511
Organism: Streptomyces moderatus (Prokaryotes > Bacteria > Actinomycetota > Streptomyces)
Projected from a reference pathway through KEGG orthologs, so not all of it need apply to this organism.
Only part of this genome's gene assignments is listed here.
Class: Metabolism > Glycan biosynthesis and metabolism

## Genes
  POD33_33015: alpha-L-fucosidase [K01206; EC 3.2.1.51]
  POD33_34580: alpha-L-fucosidase [K01206; EC 3.2.1.51]
  POD33_06520: beta-N-acetylhexosaminidase [K12373; EC 3.2.1.52]
  POD33_29895: Tat pathway signal sequence domain protein [K15923; EC 3.2.1.51]
